Pathway: Nitrogen metabolism - Amycolatopsis nalaikhensis
KEGG pathway anw00910
Organism: Amycolatopsis nalaikhensis (Prokaryotes > Bacteria > Actinomycetota > Amycolatopsis)
Projected from a reference pathway through KEGG orthologs, so not all of it need apply to this organism.
Only part of this genome's gene assignments is listed here.
Class: Metabolism > Energy metabolism

Dissimilatory nitrate reduction, nitrate => ammonia (module M00530, complete in this genome):
1. Nitrate => Nitrite. Nitrite + Acceptor + H2O <=> Nitrate + Reduced acceptor (R00798, EC 1.7.99.-). Catalysed by nitrate reductase / nitrite oxidoreductase, beta subunit: narH (QP939_30460), narH (QP939_34130); assimilatory nitrate reductase catalytic subunit: QP939_06945; nitrate reductase gamma subunit: narI (QP939_30470), narI (QP939_34120). Alternatively: Nitrate + Hydroquinone <=> Nitrite + Quinone + H2O (R09497, EC 1.7.5.1). Catalysed by nitrate reductase / nitrite oxidoreductase, beta subunit: narH; nitrate reductase gamma subunit: narI.
2. Nitrite => Ammonia. Ammonia + 3 NAD+ + 2 H2O <=> Nitrite + 3 NADH + 3 H+ (R00787, EC 1.7.1.15). Catalysed by nitrite reductase (NADH) large subunit: nirB (QP939_06930); nitrite reductase (NADH) small subunit: nirD (QP939_06925).

Further reactions:
L-Glutamate <=> Ammonia. L-Glutamate + NADP+ + H2O <=> 2-Oxoglutarate + Ammonia + NADPH + H+ (R00248, EC 1.4.1.13). Catalysed by glutamate synthase (NADPH) large chain: gltB (QP939_26930), gltB (QP939_50930).
L-Glutamine => L-Glutamate. 2 L-Glutamate + NADP+ <=> L-Glutamine + 2-Oxoglutarate + NADPH + H+ (R00114, EC 1.4.1.13). Catalysed by glutamate synthase (NADPH) large chain: gltB.
Nitrile => Ammonia. Nitrile + 2 H2O <=> Carboxylate + Ammonia (R00540, EC 3.5.5.1). Catalysed by nitrilase: QP939_36905.

Modules complete in this genome:
Dissimilatory nitrate reduction, nitrate => ammonia (M00530)
